Terpenoid backbone biosynthesis in Ruminococcus albus 8
Subsystem of AGORA2 Ruminococcus albus 8, a genome-scale metabolic model of Ruminococcus albus 8, version 2.01. It holds 15 reactions and 15 genes.

1. 1-deoxy-D-xylulose 5-phosphate synthase, EC 4.1.3.37
   Glyceraldehyde 3-phosphate + H+ + Pyruvate → CO2 + 1-deoxy-D-xylulose 5-phosphate  (cytosol)
   Genes: 246199.4.1789.peg or 246199.4.60.peg

2. 1-deoxy-D-xylulose reductoisomerase, reversible, EC 1.1.1.267
   1-deoxy-D-xylulose 5-phosphate + H+ + NADPH ⇌ 2-C-methyl-D-erythritol 4-phosphate + NADP+  (cytosol)
   Genes: CUS_RS17625 or WP_002853485.1

3. 2-C-methyl-D-erythritol 4-phosphate cytidylyltransferase, EC 2.7.7.60
   2-C-methyl-D-erythritol 4-phosphate + CTP + H+ → 4-(cytidine 5-diphospho)-2-C-methyl-D-erythritol + Diphosphate  (cytosol)
   Genes: WP_002846999.1 or CUS_RS08220 or CUS_RS00860 or WP_002849251.1

4. 4-(cytidine 5-diphospho)-2-C-methyl-D-erythritol kinase, EC 2.7.1.148
   4-(cytidine 5-diphospho)-2-C-methyl-D-erythritol + ATP → 2-phospho-4-(cytidine 5-diphospho)-2-C-methyl-D-erythritol + ADP + H+  (cytosol)
   Genes: CUS_RS17330

5. 2-C-methyl-D-erythritol 2,4-cyclodiphosphate synthase, EC 4.6.1.12
   2-phospho-4-(cytidine 5-diphospho)-2-C-methyl-D-erythritol → 2-C-methyl-D-erythritol 2,4-cyclodiphosphate + CMP  (cytosol)
   Genes: CUS_RS01210 or WP_002847004.1

6. 2C-methyl-D-erythritol 2,4 cyclodiphosphate dehydratase, EC 1.17.7.1
   2-C-methyl-D-erythritol 2,4-cyclodiphosphate + NADH → 1-hydroxy-2-methyl-2-(E)-butenyl 4-diphosphate + H2O + NAD+  (cytosol)
   Genes: CUS_RS17640

7. 1-hydroxy-2-methyl-2-(E)-butenyl 4-diphosphate reductase (dmpp), EC 1.17.1.2
   1-hydroxy-2-methyl-2-(E)-butenyl 4-diphosphate + H+ + NADH → Dimethylallyl diphosphate + H2O + NAD+  (cytosol)
   Genes: WP_037277622.1

8. 4-hydroxy-3-methylbut-2-enyl diphosphate reductase (NADP), reversible, EC 1.17.1.2
   1-hydroxy-2-methyl-2-(E)-butenyl 4-diphosphate + H+ + NADPH ⇌ Dimethylallyl diphosphate + H2O + NADP+  (cytosol)
   Genes: WP_037277622.1

9. dimethylallyl-diphosphate:leachianone-G 2-dimethylallyltransferase
   Dimethylallyl diphosphate + Leachianone G ⇌ Diphosphate + Sophoraflavanone G  (cytosol)
   Genes: CUS_RS12440

10. 1-hydroxy-2-methyl-2-(E)-butenyl 4-diphosphate reductase (ipdp), EC 1.17.1.2
   1-hydroxy-2-methyl-2-(E)-butenyl 4-diphosphate + H+ + NADH → H2O + Isopentenyl diphosphate + NAD+  (cytosol)
   Genes: WP_037277622.1

11. geranylgeranyltranstransferase, EC 2.5.1.81
   2-trans,6-trans,10-trans-geranylgeranyl diphosphate(3-) + Isopentenyl diphosphate → all-trans-Pentaprenyl diphosphate + Diphosphate  (cytosol)
   Genes: CUS_RS06360

12. trans-pentaprenyltranstransferase, EC 2.5.1.90
   Isopentenyl diphosphate + all-trans-Pentaprenyl diphosphate → all-trans-Hexaprenyl diphosphate + Diphosphate  (cytosol)
   Genes: CUS_RS06360

13. trans-hexaprenyltranstransferase, EC 2.5.1.30
   all-trans-Hexaprenyl diphosphate + Isopentenyl diphosphate → all-trans-Heptaprenyl diphosphate + Diphosphate  (cytosol)
   Genes: unknown gene and CUS_RS06360

14. all-trans-Heptaprenyltransferase, EC 2.5.1.90
   all-trans-Heptaprenyl diphosphate + Isopentenyl diphosphate → all-trans-Octaprenyl diphosphate + Diphosphate  (cytosol)

15. isopentenyl-diphosphateNAD(P)+ oxidoreductase, EC 1.17.1.2
   1-hydroxy-2-methyl-2-(E)-butenyl 4-diphosphate + H+ + NADPH → H2O + Isopentenyl diphosphate + NADP+  (cytosol)
   Genes: WP_037277622.1